# Nucleotide excision repair - Chryseobacterium sp. StRB126
KEGG pathway chz03420
Organism: Chryseobacterium sp. StRB126 (Prokaryotes > Bacteria > Bacteroidota > Chryseobacterium)
The steps and any description are KEGG's general ones. This genome's genes are matched to them by orthology.
Class: Genetic Information Processing > Replication and repair

Nucleotide excision repair (NER) is a mechanism to recognize and repair bulky DNA damage caused by compounds, environmental carcinogens, and exposure to UV-light. In humans hereditary defects in the NER pathway are linked to at least three diseases: xeroderma pigmentosum (XP), Cockayne syndrome (CS), and trichothiodystrophy (TTD). The repair of damaged DNA involves at least 30 polypeptides within two different sub-pathways of NER known as transcription-coupled repair (TCR-NER) and global genome repair (GGR-NER). TCR refers to the expedited repair of lesions located in the actively transcribed strand of genes by RNA polymerase II (RNAP II). In GGR-NER the first step of damage recognition involves XPC-hHR23B complex together with XPE complex (in prokaryotes, uvrAB complex). The following steps of GGR-NER and TCR-NER are similar.

Genes:
CHSO_1297: DNA ligase (NAD+) [K01972; EC 6.5.1.2]
CHSO_1278: DNA polymerase I [K02335; EC 2.7.7.7]
CHSO_1186: uvrd/rep helicase [K03657; EC 5.6.2.4]
CHSO_2895: UvrD/REP helicase [K03657; EC 5.6.2.4]
CHSO_0676: excinuclease ABC subunit B [K03702]
CHSO_0814: excinuclease ABC subunit C [K03703]
CHSO_0230: transcription-repair coupling factor (superfamily II helicase) [K03723; EC 5.6.2.4]
